# Terpenoid backbone biosynthesis - Dermatobacter hominis
KEGG pathway dhi00900
Organism: Dermatobacter hominis (Prokaryotes > Bacteria > Actinomycetota > Dermatobacter)
Projected from a reference pathway through KEGG orthologs, so not all of it need apply to this organism.
Class: Metabolism > Metabolism of terpenoids and polyketides

Terpenoids, also known as isoprenoids, are a large class of natural products consisting of isoprene (C5) units. There are two biosynthetic pathways, the mevalonate pathway and the non-mevalonate pathway or the MEP/DOXP pathway, for the terpenoid building blocks: isopentenyl diphosphate (IPP) and dimethylallyl diphosphate (DMAPP). The action of prenyltransferases then generates higher-order building blocks: geranyl diphosphate (GPP), farsenyl diphosphate (FPP), and geranylgeranyl diphosphate (GGPP), which are the precursors of monoterpenoids (C10), sesquiterpenoids (C15), and diterpenoids (C20), respectively. Condensation of these building blocks gives rise to the precursors of sterols (C30) and carotenoids (C40). The MEP/DOXP pathway is absent in higher animals and fungi, but in green plants the MEP/DOXP and mevalonate pathways co-exist in separate cellular compartments. The MEP/DOXP pathway, operating in the plastids, is responsible for the formation of essential oil monoterpenes and linalyl acetate, some sesquiterpenes, diterpenes, and carotenoids and phytol. The mevalonate pathway, operating in the cytosol, gives rise to triterpenes, sterols, and most sesquiterpenes.

## C5 isoprenoid biosynthesis, non-mevalonate pathway (module M00096, complete in this genome)
1. D-Glyceraldehyde 3-phosphate + Pyruvate <=> 1-Deoxy-D-xylulose 5-phosphate. Pyruvate + D-Glyceraldehyde 3-phosphate <=> 1-Deoxy-D-xylulose 5-phosphate + CO2 (R05636, EC 2.2.1.7). Catalysed by 1-deoxy-D-xylulose-5-phosphate synthase: dxs (LH044_16085).
2. 1-Deoxy-D-xylulose 5-phosphate => 2-C-Methyl-D-erythritol 4-phosphate. 2-C-Methyl-D-erythritol 4-phosphate + NADP+ <=> 1-Deoxy-D-xylulose 5-phosphate + NADPH + H+ (R05688, EC 1.1.1.267). Catalysed by 1-deoxy-D-xylulose-5-phosphate reductoisomerase: dxr (LH044_04835).
3. 2-C-Methyl-D-erythritol 4-phosphate => 4-(Cytidine 5'-diphospho)-2-C-methyl-D-erythritol. 2-C-Methyl-D-erythritol 4-phosphate + CTP <=> 4-(Cytidine 5'-diphospho)-2-C-methyl-D-erythritol + Diphosphate (R05633, EC 2.7.7.60). Catalysed by 2-C-methyl-D-erythritol 4-phosphate cytidylyltransferase: LH044_14115.
4. 4-(Cytidine 5'-diphospho)-2-C-methyl-D-erythritol => 2-Phospho-4-(cytidine 5'-diphospho)-2-C-methyl-D-erythritol. 4-(Cytidine 5'-diphospho)-2-C-methyl-D-erythritol + ATP <=> 2-Phospho-4-(cytidine 5'-diphospho)-2-C-methyl-D-erythritol + ADP (R05634, EC 2.7.1.148). Catalysed by 4-diphosphocytidyl-2-C-methyl-D-erythritol kinase: LH044_09245.
5. 2-Phospho-4-(cytidine 5'-diphospho)-2-C-methyl-D-erythritol => 2-C-Methyl-D-erythritol 2,4-cyclodiphosphate. 2-Phospho-4-(cytidine 5'-diphospho)-2-C-methyl-D-erythritol <=> 2-C-Methyl-D-erythritol 2,4-cyclodiphosphate + CMP (R05637, EC 4.6.1.12). Catalysed by 2-C-methyl-D-erythritol 2,4-cyclodiphosphate synthase: ispF (LH044_14120).
6. 2-C-Methyl-D-erythritol 2,4-cyclodiphosphate => 1-Hydroxy-2-methyl-2-butenyl 4-diphosphate. 2-C-Methyl-D-erythritol 2,4-cyclodiphosphate + 2 Reduced ferredoxin <=> 1-Hydroxy-2-methyl-2-butenyl 4-diphosphate + H2O + 2 Oxidized ferredoxin (R08689, EC 1.17.7.1). Catalysed by (E)-4-hydroxy-3-methylbut-2-enyl-diphosphate synthase: ispG (LH044_04825). Alternatively: 1-Hydroxy-2-methyl-2-butenyl 4-diphosphate + H2O + Oxidized flavodoxin <=> 2-C-Methyl-D-erythritol 2,4-cyclodiphosphate + Reduced flavodoxin (R10859, EC 1.17.7.3). Catalysed by (E)-4-hydroxy-3-methylbut-2-enyl-diphosphate synthase: ispG.
7. 1-Hydroxy-2-methyl-2-butenyl 4-diphosphate => Isopentenyl diphosphate. 1-Hydroxy-2-methyl-2-butenyl 4-diphosphate + 2 Reduced ferredoxin + 2 H+ <=> Isopentenyl diphosphate + 2 Oxidized ferredoxin + H2O (R05884, EC 1.17.7.4). Catalysed by 4-hydroxy-3-methylbut-2-en-1-yl diphosphate reductase: ispH (LH044_01720).
8. Isopentenyl diphosphate <=> Dimethylallyl diphosphate (R01123, EC 5.3.3.2). Catalysed by isopentenyl-diphosphate Delta-isomerase: idi (LH044_16540).

## C10-C20 isoprenoid biosynthesis, bacteria (module M00364, complete in this genome)
1. Dimethylallyl diphosphate + Isopentenyl diphosphate => Geranyl diphosphate. Dimethylallyl diphosphate + Isopentenyl diphosphate <=> Diphosphate + Geranyl diphosphate (R01658, EC 2.5.1.1). Catalysed by geranylgeranyl diphosphate synthase, type I: LH044_16570.
2. Geranyl diphosphate + Isopentenyl diphosphate => trans,trans-Farnesyl diphosphate. Geranyl diphosphate + Isopentenyl diphosphate <=> Diphosphate + trans,trans-Farnesyl diphosphate (R02003, EC 2.5.1.10). Catalysed by geranylgeranyl diphosphate synthase, type I: LH044_16570.
3. trans,trans-Farnesyl diphosphate + Isopentenyl diphosphate => Geranylgeranyl diphosphate. trans,trans-Farnesyl diphosphate + Isopentenyl diphosphate <=> Diphosphate + Geranylgeranyl diphosphate (R02061, EC 2.5.1.29). Catalysed by geranylgeranyl diphosphate synthase, type I: LH044_16570.

## Further reactions
- Acetyl-CoA <=> Acetoacetyl-CoA. 2 Acetyl-CoA <=> CoA + Acetoacetyl-CoA (R00238, EC 2.3.1.16, 2.3.1.9). Catalysed by acetyl-CoA C-acetyltransferase: LH044_02045, LH044_03610, LH044_05455, LH044_09470, LH044_09880, LH044_11725, LH044_12605, LH044_15900, LH044_15965, LH044_16730, LH044_18195, LH044_18260, LH044_18670.
- 1-Hydroxy-2-methyl-2-butenyl 4-diphosphate => Dimethylallyl diphosphate. Dimethylallyl diphosphate + 2 Oxidized ferredoxin + H2O <=> 1-Hydroxy-2-methyl-2-butenyl 4-diphosphate + 2 Reduced ferredoxin + 2 H+ (R08210, EC 1.17.7.4). Catalysed by 4-hydroxy-3-methylbut-2-en-1-yl diphosphate reductase: ispH.
- trans,trans-Farnesyl diphosphate => di-trans,poly-cis-Undecaprenyl diphosphate. trans,trans-Farnesyl diphosphate + 8 Isopentenyl diphosphate <=> di-trans,poly-cis-Undecaprenyl diphosphate + 8 Diphosphate (R06447, EC 2.5.1.31). Catalysed by undecaprenyl diphosphate synthase: uppS (LH044_21085).

## Compounds on the reference map, across all species
Pyruvate; Acetyl-CoA; D-Glyceraldehyde 3-phosphate; Isopentenyl diphosphate; Dimethylallyl diphosphate; Acetoacetyl-CoA; Geranyl diphosphate; Geranylgeranyl diphosphate; (S)-3-Hydroxy-3-methylglutaryl-CoA; (R)-Mevalonate; trans,trans-Farnesyl diphosphate; (R)-5-Phosphomevalonate; (2E,6E)-Farnesol; (R)-5-Diphosphomevalonate; all-trans-Hexaprenyl diphosphate; cis-1,4-Polyisoprene; 2-trans,6-trans-Farnesal; all-trans-Nonaprenyl diphosphate; all-trans-Octaprenyl diphosphate; all-trans-Heptaprenyl diphosphate; Protein C-terminal S-farnesyl-L-cysteine; di-trans,poly-cis-Undecaprenyl diphosphate; Protein C-terminal S-farnesyl-L-cysteine methyl ester; Phytyl diphosphate; ditrans,polycis-Polyprenyl diphosphate; Polyprenol; 2-C-Methyl-D-erythritol 4-phosphate; 4-(Cytidine 5'-diphospho)-2-C-methyl-D-erythritol; 2-Phospho-4-(cytidine 5'-diphospho)-2-C-methyl-D-erythritol; 1-Deoxy-D-xylulose 5-phosphate; 2-C-Methyl-D-erythritol 2,4-cyclodiphosphate; 1-Hydroxy-2-methyl-2-butenyl 4-diphosphate; Isoprene; 2-cis,6-trans-Farnesyl diphosphate; all-trans-Decaprenyl diphosphate; trans,octacis-Decaprenyl diphosphate; Farnesylcysteine; 2-cis,6-cis-Farnesyl diphosphate; tritrans,heptacis-Undecaprenyl diphosphate; trans,polycis-Polyprenyl diphosphate; S-Farnesyl protein; trans,trans-Farnesyl phosphate; Isopentenyl phosphate; (R)-Mevalonate 3-phosphate; (R)-Mevalonate 3,5-bisphosphate; trans-Anhydromevalonate 5-phosphate

## Modules complete in this genome
- C10-C20 isoprenoid biosynthesis, bacteria (M00364)
- C10-C20 isoprenoid biosynthesis, archaea (M00365)
- C5 isoprenoid biosynthesis, non-mevalonate pathway (M00096)

## Related pathways
- Glycolysis / Gluconeogenesis; Steroid biosynthesis; Ubiquinone and other terpenoid-quinone biosynthesis; Cysteine and methionine metabolism; Carotenoid biosynthesis
